ABC transporters - Lactococcus allomyrinae
KEGG pathway lact02010
Organism: Lactococcus allomyrinae (Prokaryotes > Bacteria > Bacilli > Lactococcus)
Derived from the reference map by orthology, which does not show that the pathway is active here.
Class: Environmental Information Processing > Membrane transport

The ATP-binding cassette (ABC) transporters form one of the largest known protein families, and are widespread in bacteria, archaea, and eukaryotes. They couple ATP hydrolysis to active transport of a wide variety of substrates such as ions, sugars, lipids, sterols, peptides, proteins, and drugs. The structure of a prokaryotic ABC transporter usually consists of three components; typically two integral membrane proteins each having six transmembrane segments, two peripheral proteins that bind and hydrolyze ATP, and a periplasmic (or lipoprotein) substrate-binding protein. Many of the genes for the three components form operons as in fact observed in many bacterial and archaeal genomes. On the other hand, in a typical eukaryotic ABC transporter, the membrane spanning protein and the ATP-binding protein are fused, forming a multi-domain protein with the membrane-spanning domain (MSD) and the nucleotide-binding domain (NBD).

[Interactions and regulation (reference wiring, genes placed by orthology)]
* Orthophosphate is linked to the complex of pstB + pstA + pstC + D7I46_06375 [pstS]/D7I46_06380 [pstS] (relation type not given).
* L-Glutamine is linked to the complex of D7I46_06640 [glnQ] + D7I46_06635 [glnH] (relation type not given).
* Lipo-oligosaccharide is linked to the complex of D7I46_08200 [nodI] + D7I46_08195 [nodJ] (relation type not given).
* Spermidine/Putrescine is linked to the complex of D7I46_03940 [potA] + D7I46_03935 [potB] + D7I46_03925 [potD] (relation type not given).
* Molybdate is linked to the complex of D7I46_10960 [modC] + modB + modA (relation type not given).
* L-Cystine is linked to the complex of D7I46_05040 [tcyC] + D7I46_05045 [tcyB] + D7I46_05050 [tcyA] (relation type not given).
* L-Arginine/L-Lysine/L-Histidine is linked to the complex of D7I46_00245 [artP] + D7I46_06820 [artQ] + D7I46_06815 [artR] (relation type not given).
* Maltose/Maltodextrin is linked to ugpC/D7I46_11730 [msmX] (relation type not given).
* Betaine/Choline/L-Proline is linked to the complex of D7I46_02770 [proV] + D7I46_02775 [proW] (relation type not given).
* Betaine/Choline/L-Proline is linked to the complex of D7I46_04085 [opuA] + D7I46_04090 [opuC] (relation type not given).
* Galactose oligosaccharide/Cyclomaltodextrin/Maltodextrin is linked to the complex of ugpC/D7I46_11730 [msmX] + D7I46_06285 [ganQ] + D7I46_06280 [ganP] + D7I46_06275 [cycB] (relation type not given).
* Bacitracin is linked to D7I46_06560 [braE] (relation type not given).
* Melibiose/Raffinose/Isomaltotriose is linked to ugpC/D7I46_11730 [msmX] (relation type not given).
* Mannitol/D-Sorbitol is linked to ugpC/D7I46_11730 [msmX] (relation type not given).
* D-Methionine is linked to the complex of D7I46_12095 [metN] + D7I46_12100 [metI] + D7I46_04100 [metQ]/D7I46_12085 [metQ]/D7I46_12090 [metQ] (relation type not given).
* Sucrose/Maltose/alpha,alpha-Trehalose is linked to ugpC/D7I46_11730 [msmX] (relation type not given).
* Pectate/D-Galacturonate is linked to the complex of D7I46_02230 [togN] + D7I46_02225 [togM] + D7I46_02220 [togB] (relation type not given).
* Aldotetraouronic acid is linked to the complex of D7I46_02470 [lplC]/D7I46_01600 [lplC] + D7I46_02465 [lplB]/D7I46_01595 [lplB] + D7I46_02475 [lplA]/D7I46_01605 [lplA] (relation type not given).
* Oligopeptide is linked to the complex of D7I46_12230 [oppF] + D7I46_12225 [oppD] + D7I46_12220 [oppC] + D7I46_12215 [oppB] + D7I46_12200 [oppA] group (D7I46_12200 [oppA], D7I46_12205 [oppA], D7I46_12210 [oppA], D7I46_00030 [oppA], D7I46_00035 [oppA]) (relation type not given).
* Cellobiose is linked to the complex of ugpC/D7I46_11730 [msmX] + D7I46_02980 [cebG] + D7I46_02975 [cebF] + D7I46_02970 [cebE] (relation type not given).
* alpha-1,5-L-Arabinobiose/alpha-1,5-L-Arabinotriose/alpha-1,5-L-Arabinotetraose is linked to ugpC/D7I46_11730 [msmX] (relation type not given).
* Chitobiose is linked to ugpC/D7I46_11730 [msmX] (relation type not given).
* D-Glucose/D-Mannose is linked to ugpC/D7I46_11730 [msmX] (relation type not given).
* Adenosine/Inosine/Uridine is linked to the complex of D7I46_02725 [bmpA] + D7I46_03255 [nupC] + D7I46_03265 [nupA] + D7I46_03260 [nupB] (relation type not given).
* Zinc cation is linked to the complex of D7I46_08865 [znuC] + D7I46_08860 [znuB] + D7I46_08870 [znuA] (relation type not given).
* AI-2/D-Ribose/D-Xylose is linked to the complex of D7I46_06045 [rbsA] + D7I46_06040 [rbsC] (relation type not given).
* Biotin is linked to D7I46_12055 [bioY]/D7I46_04645 [bioY] (relation type not given).
* Biotin is linked to the complex of D7I46_12115 [ecfT]/D7I46_11580 [ecfT] + D7I46_11570 [ecfA1] + D7I46_12055 [bioY]/D7I46_04645 [bioY] + D7I46_11575 [ecfA2] (relation type not given).

[Genes]
* modA (D7I46_10970): molybdate ABC transporter substrate-binding protein [K02020]
* modB (D7I46_10965): molybdate ABC transporter permease subunit [K02018]
* D7I46_10960: ATP-binding cassette domain-containing protein [K02017; EC 7.3.2.5]
* D7I46_03925: extracellular solute-binding protein [K11069]
* D7I46_03935: ABC transporter permease [K11071]
* D7I46_03940: ABC transporter ATP-binding protein [K11072; EC 7.6.2.11]
* D7I46_02775: ABC transporter permease subunit [K02001]
* D7I46_02770: glycine betaine/L-proline ABC transporter ATP-binding protein [K02000; EC 7.6.2.9]
* D7I46_04090: ABC transporter permease/substrate-binding protein [K05845]
* D7I46_04085: ABC transporter ATP-binding protein [K05847; EC 7.6.2.9]
* ugpC (D7I46_12675): sn-glycerol-3-phosphate ABC transporter ATP-binding protein UgpC [K10112; EC 7.5.2.-]
* D7I46_11730: ABC transporter ATP-binding protein [K10112; EC 7.5.2.-]
* D7I46_06275: extracellular solute-binding protein [K15770]
* D7I46_06280: sugar ABC transporter permease [K15771]
* D7I46_06285: sugar ABC transporter permease [K15772]
* D7I46_02220: carbohydrate ABC transporter substrate-binding protein [K10192]
* D7I46_02225: sugar ABC transporter permease [K10193]
* D7I46_02230: carbohydrate ABC transporter permease [K10194]
* D7I46_02475: DUF3502 domain-containing protein [K17318]
* D7I46_01605: sugar ABC transporter substrate-binding protein [K17318]
* D7I46_02465: sugar ABC transporter permease [K17319]
* D7I46_01595: sugar ABC transporter permease [K17319]
* D7I46_02470: carbohydrate ABC transporter permease [K17320]
* D7I46_01600: carbohydrate ABC transporter permease [K17320]
* D7I46_02970: sugar ABC transporter substrate-binding protein [K10240]
* D7I46_02975: sugar ABC transporter permease [K10241]
* D7I46_02980: carbohydrate ABC transporter permease [K10242]
* D7I46_02725: BMP family ABC transporter substrate-binding protein [K07335]
* D7I46_03260: ABC transporter permease [K23535]
* D7I46_03255: ABC transporter permease [K23536]
* D7I46_03265: ABC transporter ATP-binding protein [K23537]
* D7I46_06040: sugar ABC transporter permease [K10440]
* D7I46_06045: sugar ABC transporter ATP-binding protein [K10441; EC 7.5.2.7]
* D7I46_06050: D-ribose pyranase [K06726; EC 5.4.99.62]
* D7I46_06375: phosphate ABC transporter substrate-binding protein [K02040]
* D7I46_06380: phosphate ABC transporter substrate-binding protein [K02040]
* pstC (D7I46_06370): phosphate ABC transporter permease subunit PstC [K02037]
* pstA (D7I46_06365): phosphate ABC transporter permease PstA [K02038]
* pstB (D7I46_06355): phosphate ABC transporter ATP-binding protein [K02036; EC 7.3.2.1]
* pstB (D7I46_06360): phosphate ABC transporter ATP-binding protein [K02036; EC 7.3.2.1]
* D7I46_06635: ABC transporter permease subunit [K10036]
* D7I46_06640: amino acid ABC transporter ATP-binding protein [K10038; EC 7.4.2.1]
* D7I46_05050: amino acid ABC transporter substrate-binding protein [K02424]
* D7I46_05045: amino acid ABC transporter permease [K10009]
* D7I46_05040: amino acid ABC transporter ATP-binding protein [K10010; EC 7.4.2.1]
* D7I46_00245: amino acid ABC transporter substrate-binding protein [K23059]
* D7I46_06820: amino acid ABC transporter permease [K17077]
* D7I46_06815: amino acid ABC transporter ATP-binding protein [K23060; EC 7.4.2.1]
* D7I46_04100: MetQ/NlpA family ABC transporter substrate-binding protein [K02073]
* D7I46_12085: MetQ/NlpA family ABC transporter substrate-binding protein [K02073]
* D7I46_12090: MetQ/NlpA family ABC transporter substrate-binding protein [K02073]
* D7I46_12100: ABC transporter permease [K02072]
* D7I46_12095: methionine ABC transporter ATP-binding protein [K02071]
* D7I46_12200: peptide ABC transporter substrate-binding protein [K15580]
* D7I46_12205: peptide ABC transporter substrate-binding protein [K15580]
* D7I46_12210: peptide ABC transporter substrate-binding protein [K15580]
* D7I46_00030: peptide ABC transporter substrate-binding protein [K15580]
* D7I46_00035: peptide ABC transporter substrate-binding protein [K15580]
* D7I46_12215: ABC transporter permease [K15581]
* D7I46_12220: ABC transporter permease [K15582]
* D7I46_12225: ABC transporter ATP-binding protein [K15583]
* D7I46_12230: ABC transporter ATP-binding protein [K10823]
* D7I46_08870: zinc ABC transporter substrate-binding protein [K09815]
* D7I46_08860: metal ABC transporter permease [K09816]
* D7I46_08865: metal ABC transporter ATP-binding protein [K09817; EC 7.2.2.20]
* D7I46_12055: biotin transporter BioY [K03523]
* D7I46_04645: biotin transporter BioY [K03523]
* D7I46_12115: energy-coupling factor transporter transmembrane protein EcfT [K16785]
* D7I46_11580: energy-coupling factor transporter transmembrane protein EcfT [K16785]
* D7I46_11570: energy-coupling factor transporter ATPase [K16786; EC 7.-.-.-]
* D7I46_11575: energy-coupling factor transporter ATPase [K16787; EC 7.-.-.-]
* D7I46_13070: ABC transporter permease [K11051]
* D7I46_08195: ABC transporter permease [K09694]
* D7I46_08200: ABC transporter ATP-binding protein [K09695]
* D7I46_06560: FtsX-like permease family protein [K19084]
* D7I46_04710: ABC transporter permease [K09811]
* ftsE (D7I46_04715): cell division ATP-binding protein FtsE [K09812]
* D7I46_04260: ATP-binding cassette domain-containing protein [K18889]
* D7I46_04255: ABC transporter ATP-binding protein [K18890]
* D7I46_00800: ABC transporter ATP-binding protein [K18104; EC 7.6.2.2]
* D7I46_11785: ABC transporter ATP-binding protein [K18891]
* D7I46_11790: ABC transporter ATP-binding protein [K18892]
* D7I46_11415: ABC transporter ATP-binding protein [K18888]
* cydC (D7I46_00780): thiol reductant ABC exporter subunit CydC [K16012]
* cydD (D7I46_00775): thiol reductant ABC exporter subunit CydD [K16013]
* abc-f (D7I46_05175): ABC-F type ribosomal protection protein [K19350]
